Path2Models BMID000000141880: Reactions with no subsystem (part 5 of 5)
Organism: Mycobacterium ulcerans (strain Agy99)
678 reactions and 428 genes.

reaction | equation | compartment | EC | gene rule | PMID
MNXR61970_i | alpha-D-glucose <=> glycogen | intracellular | 2.4.1.18 | MetaCyc_GCUY_4058_MONOMER | -
MNXR61973_i | limit dextrin + alpha-D-glucose 1-phosphate(2-) <=> glycogen + phosphate | intracellular | 2.4.1.1 | MetaCyc_GCUY_4056_MONOMER | -
MNXR63227_i | H2O + glycogen <=> linear maltodextrin | intracellular | 3.2.1.68 | - | -
MNXR62566_i | linear maltodextrin + alpha-D-glucose <=> linear maltodextrin + beta-maltose | intracellular | 2.4.1.25 | MetaCyc_GCUY_3233_MONOMER | -
MNXR61837_i | linear maltodextrin <=> a maltooligosyl-trehalose | intracellular | 5.4.99.15 | MetaCyc_GCUY_1724_MONOMER or MetaCyc_GCUY_1725_MONOMER | -
MNXR61690_i | alpha,alpha-trehalose + linear maltodextrin <=> a maltooligosyl-trehalose | intracellular | 3.2.1.141 | MetaCyc_GCUY_1723_MONOMER | -
MNXR39730_i | beta-D-glucose + alpha-maltotetraose <=> alpha-maltotriose + beta-maltose | intracellular | 2.4.1.25 | MetaCyc_GCUY_3233_MONOMER | -
MNXR39733_i | beta-D-glucose + alpha-maltoheptaose <=> alpha-maltohexaose + beta-maltose | intracellular | - | MetaCyc_GCUY_3233_MONOMER | -
MNXR22897_i | glycogen <=> a glucosylated glycogenin | intracellular | 2.4.1.18 | MetaCyc_GCUY_4058_MONOMER | -
MNXR63885_i | phosphate + alpha-D-glucose <=> alpha-D-glucose 1-phosphate(2-) + alpha-D-glucose | intracellular | 2.4.1.1 | MetaCyc_GCUY_4056_MONOMER | -
MNXR22483_i | a long-linear glucan + alpha-D-glucose <=> a short glucan | intracellular | 2.4.1.25 | MetaCyc_GCUY_3233_MONOMER | -
MNXR63373_i | alpha-D-glucose <=> starch | intracellular | 2.4.1.18 | MetaCyc_GCUY_4058_MONOMER | -
MNXR8758_i: R07408 | 1-pyrroline + H2O <=> 4-ammoniobutanal | intracellular | 1.4.3.10, 1.5.99.6, 2.6.1.82 | - | -
MNXR24146_i | DNA with G-A mismatch <=> DNA with removed adenine mismatch leaving an AP site | intracellular | - | MetaCyc_GCUY_4280_MONOMER | -
RXN0-2582 | AP site on DNA created by glycosylase in repair process: <=> AP site removed from DNA | intracellular | - | MetaCyc_GCUY_938_MONOMER | -
MNXR19648_i | an AP(apurinic or apyrimidinic) site created by glycosylic bond cleavage <=> AP site removed from DNA | intracellular | 3.1.21.2 | MetaCyc_GCUY_938_MONOMER | -
MNXR63995_i | actinorhodin intermediate <=> 2 Dihydrokalafungin | intracellular | - | - | -
MNXR21834_i | all-trans-3,4-didehydrolycopene <=> torulene | intracellular | 2.5.1.32 | MetaCyc_GCUY_568_MONOMER | -
MNXR21945_i | H2O + (9Z,15Z)-12,13-epoxy-octadeca-9,15-dienoate <=> (9Z,15Z)-12,13-dihydroxyoctadeca-9,15-dienoate | intracellular | - | MetaCyc_GCUY_339_MONOMER or MetaCyc_GCUY_3032_MONOMER or MetaCyc_GCUY_4308_MONOMER or MetaCyc_GCUY_4357_MONOMER or MetaCyc_GCUY_4868_MONOMER | -
MNXR21362_i | 6-O-phosphono-D-glucono-1,5-lactone + a reduced cofactor F420 <=> beta-D-glucose 6-phosphate(2-) + an oxidized factor F420 | intracellular | 1.1.98.2 | MetaCyc_GCUY_2957_MONOMER or MetaCyc_GCUY_4606_MONOMER | -
MNXR19557_i | beta-D-glucose + long chain polyphosphate <=> beta-D-glucose 6-phosphate(2-) + long chain polyphosphate | intracellular | 2.7.1.63 | MetaCyc_GCUY_3473_MONOMER | -
MNXR20651_i | ATP + long chain polyphosphate <=> long chain polyphosphate + ADP | intracellular | 2.7.4.1 | MetaCyc_GCUY_2139_MONOMER | -
MNXR49336_i | peptidylproline (ω = 180) <=> peptidylproline (ω = 0) | intracellular | 5.2.1.8 | MetaCyc_GCUY_210_MONOMER or MetaCyc_GCUY_1899_MONOMER | -
MNXR21182_i | 4 H2O + 2 a peptidoglycan dimer (mycobacteria) <=> H(+) + a peptidoglycan with D,D cross-links (mycobacteria) + 4 D-alanine zwitterion + ω, mono-trans,octa-cis-decaprenyl diphosphate | intracellular | - | MetaCyc_GCUY_4370_MONOMER | -
MNXR21181_i | 4 H2O + 2 a peptidoglycan dimer (mycobacteria) <=> H(+) + a peptidoglycan with L,D cross-links (mycobacteria) + 4 D-alanine zwitterion + ω, mono-trans,octa-cis-decaprenyl diphosphate | intracellular | - | MetaCyc_GCUY_4894_MONOMER | -
MNXR21372_i | H(+) + ω, mono-trans,octa-cis-decaprenyl diphosphate + a peptidoglycan dimer (mycobacteria) <=> 2 N-acetylglucosamine--N-acetylmuramyl-(pentapeptide) pyrophosphoryl-decaprenol | intracellular | 2.4.1.- | MetaCyc_GCUY_4370_MONOMER | -
MNXR62270_i | H(+) + N-acetylglucosamine--N-acetylmuramyl-(pentapeptide) pyrophosphoryl-decaprenol + UDP <=> N-acetylmuramoyl-pentapeptide-diphospho-decaprenol + UDP-N-acetyl-alpha-D-glucosamine(2-) | intracellular | 2.4.1.227 | MetaCyc_GCUY_3635_MONOMER | -
MNXR62269_i | UDP-N-acetylmuramoyl-L-alanyl-D-glutamyl-6-carboxy-L-lysyl-D-alanyl-D-alanine + trans,octacis-decaprenyl phosphate <=> N-acetylmuramoyl-pentapeptide-diphospho-decaprenol + UMP(2-) | intracellular | 2.7.8.- | MetaCyc_GCUY_3638_MONOMER | -
MNXR36198_i | UDP-N-acetylmuramoyl-L-alanyl-gamma-D-glutamyl-L-lysyl-D-alanyl-D-alanine(3-) + ditrans,octacis-undecaprenyl phosphate <=> undecaprenyldiphosphonato-N-acetylmuramoyl-L-alanyl-D-gamma-glutamyl-L-lysyl-D-alanyl-D-alanine + UMP(2-) | intracellular | 2.7.8.13 | MetaCyc_GCUY_3638_MONOMER | -
MNXR37391_i | ditrans,octacis-undecaprenyl phosphate + UDP-N-acetylmuramoyl-L-alanyl-γ-D-glutamyl-L-lysyl-D-alanine <=> N-acetylmuramoyl-L-alanyl-γ-D-glutamyl-L-lysyl- D-alanyl-diphosphoundecaprenol + UMP(2-) | intracellular | 2.7.8.13 | MetaCyc_GCUY_3638_MONOMER | -
MNXR62354_i | H(+) + N-acetylmuramoyl-L-alanyl-D-glutamyl-L-lysyl-D-alanine-diphosphoundecaprenyl-N-acetylglucosamine + UDP <=> N-acetylmuramoyl-L-alanyl-γ-D-glutamyl-L-lysyl- D-alanyl-diphosphoundecaprenol + UDP-N-acetyl-alpha-D-glucosamine(2-) | intracellular | 2.4.1.227 | MetaCyc_GCUY_3635_MONOMER | -
MNXR62348_i | a peptidoglycan dimer (meso-diaminopimelate containing) + 2 H2O <=> a peptidoglycan with D,D cross-links (meso-diaminopimelate containing) + 2 D-alanine zwitterion + Undecaprenyl diphosphate | intracellular | 3.4.16.4 | MetaCyc_GCUY_3642_MONOMER | -
MNXR63920_i | H(+) + a peptidoglycan dimer (meso-diaminopimelate containing) + Undecaprenyl diphosphate <=> 2 N-acetylmuramoyl-L-alanyl-D-glutamyl-meso-2,6-diaminopimelyl-D-alanyl-D-alanine-diphosphoundecaprenyl-N-acetylglucosamine | intracellular | 2.4.1.129 | MetaCyc_GCUY_3642_MONOMER | -
MNXR61525_i | undecaprenyldiphosphonato-N-acetyl-(N-acetylglucosaminyl)muramoyl-L-alanyl-gamma-D-glutamyl-L-lysyl-D-alanyl-D-alanine + peptidoglycan <=> peptidoglycan + Undecaprenyl diphosphate | intracellular | 2.4.1.129 | MetaCyc_GCUY_4370_MONOMER | -
MNXR61806_i | H2O + peptidoglycan <=> N-acetylmuramate + a peptide | intracellular | 3.4.24.32, 3.5.1.28 | MetaCyc_GCUY_4419_MONOMER | -
MNXR61786_i | H2O + a peptide with a leader sequence <=> a leader sequence + a peptide | intracellular | 3.4.21.89 | MetaCyc_GCUY_2218_MONOMER | -
MNXR61742_i | protein polypeptide chain <=> a peptide | intracellular | 3.4.11.15, 3.4.11.20, 3.4.11.21, 3.4.11.3, 3.4.11.6, 3.4.18.1, 3.4.21.-, 3.4.21.1, 3.4.21.10, 3.4.21.100, 3.4.21.102, 3.4.21.103, 3.4.21.106, 3.4.21.107, 3.4.21.108, 3.4.21.109, 3.4.21.112, 3.4.21.117, 3.4.21.118, 3.4.21.12, 3.4.21.19, 3.4.21.2, 3.4.21.20, 3.4.21.25, 3.4.21.26, 3.4.21.3, 3.4.21.34, 3.4.21.35, 3.4.21.36, 3.4.21.37, 3.4.21.39, 3.4.21.4, 3.4.21.48, 3.4.21.49, 3.4.21.50, 3.4.21.53, 3.4.21.57, 3.4.21.59, 3.4.21.61, 3.4.21.62, 3.4.21.63, 3.4.21.64, 3.4.21.65, 3.4.21.66, 3.4.21.67, 3.4.21.70, 3.4.21.71, 3.4.21.76, 3.4.21.78, 3.4.21.79, 3.4.21.80, 3.4.21.81, 3.4.21.82, 3.4.21.90, 3.4.21.91, 3.4.21.92, 3.4.21.93, 3.4.21.94, 3.4.21.96, 3.4.21.97, 3.4.21.99, 3.4.22.1, 3.4.22.10, 3.4.22.15, 3.4.22.16, 3.4.22.2, 3.4.22.25, 3.4.22.27, 3.4.22.3, 3.4.22.30, 3.4.22.31, 3.4.22.32, 3.4.22.33, 3.4.22.34, 3.4.22.35, 3.4.22.37, 3.4.22.38, 3.4.22.39, 3.4.22.41, 3.4.22.42, 3.4.22.43, 3.4.22.44, 3.4.22.46, 3.4.22.47, 3.4.22.48, 3.4.22.50, 3.4.22.51, 3.4.22.52, 3.4.22.6, 3.4.22.67, 3.4.22.7, 3.4.22.8, 3.4.23.1, 3.4.23.12, 3.4.23.16, 3.4.23.18, 3.4.23.19, 3.4.23.2, 3.4.23.20, 3.4.23.21, 3.4.23.22, 3.4.23.23, 3.4.23.24, 3.4.23.25, 3.4.23.26, 3.4.23.28, 3.4.23.29, 3.4.23.3, 3.4.23.30, 3.4.23.31, 3.4.23.32, 3.4.23.34, 3.4.23.40, 3.4.23.41, 3.4.23.42, 3.4.23.44, 3.4.23.47, 3.4.23.49, 3.4.23.5, 3.4.24.1, 3.4.24.11, 3.4.24.12, 3.4.24.15, 3.4.24.17, 3.4.24.18, 3.4.24.20, 3.4.24.21, 3.4.24.22, 3.4.24.23, 3.4.24.24, 3.4.24.25, 3.4.24.26, 3.4.24.27, 3.4.24.28, 3.4.24.29, 3.4.24.30, 3.4.24.31, 3.4.24.33, 3.4.24.34, 3.4.24.35, 3.4.24.36, 3.4.24.37, 3.4.24.38, 3.4.24.39, 3.4.24.40, 3.4.24.41, 3.4.24.42, 3.4.24.43, 3.4.24.44, 3.4.24.45, 3.4.24.46, 3.4.24.47, 3.4.24.48, 3.4.24.49, 3.4.24.50, 3.4.24.51, 3.4.24.52, 3.4.24.53, 3.4.24.54, 3.4.24.6, 3.4.24.60, 3.4.24.61, 3.4.24.62, 3.4.24.63, 3.4.24.65, 3.4.24.66, 3.4.24.67, 3.4.24.69, 3.4.24.72, 3.4.24.73, 3.4.24.74, 3.4.24.78, 3.4.24.81, 3.4.24.83, 3.4.24.85, 3.4.25.1, 5.3.4.1 | MetaCyc_GCUY_2486_MONOMER or MetaCyc_GCUY_2487_MONOMER or MetaCyc_GCUY_854_MONOMER or MetaCyc_GCUY_2657_MONOMER or MetaCyc_GCUY_4616_MONOMER or MetaCyc_GCUY_4790_MONOMER or MetaCyc_GCUY_4886_MONOMER or MetaCyc_GCUY_4910_MONOMER or MetaCyc_GCUY_3863_MONOMER | -
MNXR61739_i | H2O + a peptide <=> an L-amino acid + a peptide | intracellular | 3.4.11.1, 3.4.11.14, 3.4.11.16, 3.4.11.9, 3.4.16.5, 3.4.17.1, 3.4.17.18, 3.4.17.19 | MetaCyc_GCUY_3706_MONOMER | -
MNXR58968_i | H(+) + 2-O-(alpha-D-glucopyranosyl)-3-O-phospho-D-glycerate + UDP <=> 3-phospho-D-glycerate + UDP-D-glucose(2-) | intracellular | 2.4.1.-, 2.4.1.266 | MetaCyc_GCUY_1143_MONOMER | -
MNXR36657_i | H(+) + 2-O-(alpha-D-glucopyranosyl)-3-O-phospho-D-glycerate + ribonucleoside diphosphate <=> 3-phospho-D-glycerate + an NDP-α-D-glucose | intracellular | 2.4.1.266 | MetaCyc_GCUY_1143_MONOMER | -
MNXR61727_i | H2O + a (1→4)-β-D-xylan <=> xylotetraose | intracellular | 3.2.1.8 | MetaCyc_GCUY_564_MONOMER or MetaCyc_GCUY_2373_MONOMER | -
MNXR61705_i | H2O + xylotetraose <=> beta-D-xylose | intracellular | 3.2.1.37 | - | -
MNXR2272_i | H2O + (6R)-5,10-methenyltetrahydrofolate <=> H(+) + (6S)-5-formyltetrahydrofolate(2-) | intracellular | - | - | -
MNXR2316_i | (6R)-5,10-methenyltetrahydrofolate + ADP + phosphate <=> (6S)-5-formyltetrahydrofolate(2-) + ATP | intracellular | 6.3.3.2 | - | -
MNXR61823_i | H(+) + benzoate + 2-Hydroxy-2,4-pentadienoate <=> 2,6-dioxo-6-phenylhexa-3-enoate + H2O | intracellular | 3.7.1.8 | MetaCyc_GCUY_4255_MONOMER | -
MNXR37040_i: beta-Lactamhydrolase | beta-lactam + H2O <=> a substituted β-amino acid | intracellular | 3.5.2.6 | MetaCyc_GCUY_1941_MONOMER | -
MNXR57266_i: bromide:hydrogen-peroxide oxidoreductase | H(+) + hydrogen peroxide + A + bromide <=> a bromide + 2 H2O | intracellular | 1.11.1.18, 1.11.1.- | MetaCyc_GCUY_838_MONOMER | -
MNXR5103_i | H(+) + thiamine(1+) monophosphate(2-) + ADP <=> ATP + thiamine(1+) | intracellular | 2.7.1.89 | - | -
MNXR20373_i | H(+) + alpha-D-galactose 1-phosphate(2-) + ADP <=> ATP + alpha-D-galactose | intracellular | 2.7.1.6 | MetaCyc_GCUY_878_MONOMER | -
MNXR8754_i | beta-D-galactose <=> alpha-D-galactose | intracellular | 5.1.3.3, 5.1.3.- | MetaCyc_GCUY_3337_MONOMER | -
MNXR63871_i | ADP + single-stranded DNA + phosphate <=> a supercoiled duplex DNA + ATP | intracellular | - | MetaCyc_GCUY_271_MONOMER or MetaCyc_GCUY_2151_MONOMER or MetaCyc_GCUY_2480_MONOMER or MetaCyc_GCUY_2663_MONOMER or MetaCyc_GCUY_2671_MONOMER or MetaCyc_GCUY_2672_MONOMER or MetaCyc_GCUY_4815_MONOMER | -
MNXR63951_i | H2O + 2,3-dehydroadipyl-CoA <=> 3-hydroxyadipyl-CoA | intracellular | 4.2.1.17 | MetaCyc_GCUY_404_MONOMER or MetaCyc_GCUY_405_MONOMER or MetaCyc_GCUY_431_MONOMER or MetaCyc_GCUY_727_MONOMER or MetaCyc_GCUY_899_MONOMER or MetaCyc_GCUY_941_MONOMER or MetaCyc_GCUY_943_MONOMER or MetaCyc_GCUY_1168_MONOMER or MetaCyc_GCUY_1296_MONOMER or MetaCyc_GCUY_1302_MONOMER or MetaCyc_GCUY_1588_MONOMER or MetaCyc_GCUY_1652_MONOMER or MetaCyc_GCUY_2066_MONOMER or MetaCyc_GCUY_3447_MONOMER or MetaCyc_GCUY_4004_MONOMER or MetaCyc_GCUY_4192_MONOMER or MetaCyc_GCUY_4228_MONOMER or MetaCyc_GCUY_4799_MONOMER | -
MNXR62026_i | (6S)-5,6,7,8-tetrahydrofolate + N-formylmethionyl-tRNA(fMet) <=> 10-formyltetrahydrofolate(2-) + L-methionyl-tRNA(fMet) | intracellular | 2.1.2.9 | MetaCyc_GCUY_1970_MONOMER | -
MNXR20621_i | 2 H2O + 2 a phenoxyl radical of a phenolic donor <=> a phenolic donor + hydrogen peroxide | intracellular | 1.11.1.7 | MetaCyc_GCUY_3417_MONOMER or MetaCyc_GCUY_4402_MONOMER | -
MNXR62032_i | (S)-methylmalonyl-CoA <=> (R)-methylmalonyl-CoA | intracellular | 5.1.99.1 | - | -
MNXR20164_i | 3-oxo-Δ4-cholyl-CoA <=> 3-oxo-Δ4,6-cholyl-CoA + H2O | intracellular | 4.2.1.106 | - | -
MNXR61873_i | H2O + N-substituted aminoacyl-tRNA <=> an N-substituted amino acid + polynucleotide | intracellular | 3.1.1.29 | MetaCyc_GCUY_4738_MONOMER | -
R9-RXN | (R)-3-hydroxybutanoyl-CoA(4-) <=> crotonoyl-CoA(4-) + H2O | intracellular | - | MetaCyc_GCUY_404_MONOMER or MetaCyc_GCUY_405_MONOMER or MetaCyc_GCUY_431_MONOMER or MetaCyc_GCUY_727_MONOMER or MetaCyc_GCUY_899_MONOMER or MetaCyc_GCUY_941_MONOMER or MetaCyc_GCUY_943_MONOMER or MetaCyc_GCUY_1168_MONOMER or MetaCyc_GCUY_1296_MONOMER or MetaCyc_GCUY_1302_MONOMER or MetaCyc_GCUY_1588_MONOMER or MetaCyc_GCUY_1652_MONOMER or MetaCyc_GCUY_2066_MONOMER or MetaCyc_GCUY_3447_MONOMER or MetaCyc_GCUY_4004_MONOMER or MetaCyc_GCUY_4192_MONOMER or MetaCyc_GCUY_4228_MONOMER or MetaCyc_GCUY_4799_MONOMER | -
MNXR8202_i: fluoroacetaldehyde:L-threonine aldehydetransferase | 4-fluoro-L-threonine zwitterion + acetaldehyde <=> L-threonine zwitterion + fluoroacetaldehyde | intracellular | 2.2.1.8 | - | -
MNXR20567_i | H(+) + N-acetyl-D-glucosamine 6-phosphate + ADP <=> N-acetyl-beta-D-glucosamine + ATP | intracellular | 2.7.1.59 | - | -
MNXR63859_i | double-stranded DNA <=> a 5'-phosphooligonucleotide | intracellular | 3.1.11.5 | MetaCyc_GCUY_893_MONOMER or MetaCyc_GCUY_894_MONOMER or MetaCyc_GCUY_895_MONOMER | -
MNXR59599_i: S-(2-Hydroxyacyl)glutathione hydrolase | H2O + S-(2-hydroxyacyl)glutathione <=> glutathione + 2-hydroxy carboxylate | intracellular | 3.1.2.6 | MetaCyc_GCUY_901_MONOMER | -
MNXR24139_i | an AP(apurinic or apyrimidinic) site created by glycosylic bond cleavage <=> a damaged DNA (purine or pyrimidine) | intracellular | 3.2.2.23 | MetaCyc_GCUY_3869_MONOMER or MetaCyc_GCUY_4524_MONOMER or MetaCyc_GCUY_2196_MONOMER | -
MNXR63993_i | octaketide <=> a (1'-hydroxy-3',5'-dioxo-2'-(3''-oxobutanoyl)cyclohexyl)-3,5-dioxohexanethioate-[PKS-acp] | intracellular | 2.3.1.- | - | -
MNXR59230_i: aryl-sulfate sulfohydrolase | H(+) + phenol + sulfate <=> aryl sulfate + H2O | intracellular | 3.1.6.1 | MetaCyc_GCUY_1399_MONOMER | -
MNXR63919_i | 3-trans,5-cis-tetradecadienoyl-CoA <=> 2-trans,5-cis-tetradecadienoyl-CoA | intracellular | - | - | -
MNXR24269_i | H2O + 2-trans,5-cis-tetradecadienoyl-CoA <=> 3-hydroxy-5-cis-tetradecenoyl-CoA | intracellular | - | MetaCyc_GCUY_405_MONOMER or MetaCyc_GCUY_431_MONOMER or MetaCyc_GCUY_551_MONOMER or MetaCyc_GCUY_727_MONOMER or MetaCyc_GCUY_899_MONOMER or MetaCyc_GCUY_941_MONOMER or MetaCyc_GCUY_943_MONOMER or MetaCyc_GCUY_1168_MONOMER or MetaCyc_GCUY_1296_MONOMER or MetaCyc_GCUY_1302_MONOMER or MetaCyc_GCUY_1588_MONOMER or MetaCyc_GCUY_1652_MONOMER or MetaCyc_GCUY_2066_MONOMER or MetaCyc_GCUY_3447_MONOMER or MetaCyc_GCUY_4004_MONOMER or MetaCyc_GCUY_4192_MONOMER or MetaCyc_GCUY_4228_MONOMER or MetaCyc_GCUY_4799_MONOMER | -
MNXR19627_i: cutin hydrolase | H2O + cutins <=> a cutin monomer | intracellular | 3.1.1.74 | MetaCyc_GCUY_1042_MONOMER or MetaCyc_GCUY_1043_MONOMER or MetaCyc_GCUY_1767_MONOMER or MetaCyc_GCUY_4437_MONOMER | -
MNXR61689_i | H2O + chitin <=> chitodextrin | intracellular | 3.2.1.14 | MetaCyc_GCUY_2826_MONOMER | -
MNXR63918_i | H2O + 3-trans,5-cis-tetradecadienoyl-CoA <=> H(+) + CoA + 3-trans,5-cis-tetradecadienoate | intracellular | 3.1.2.- | MetaCyc_GCUY_1769_MONOMER or MetaCyc_GCUY_3384_MONOMER | -
MNXR61929_i | cyclobutadipyrimidine <=> DNA-Adjacent-Pyrimidines | intracellular | 4.1.99.3 | MetaCyc_GCUY_2075_MONOMER | -
MNXR24216_i | 3-methyladenine + a DNA containing a purinic site <=> a DNA with alkylated adenine + H2O | intracellular | 3.2.2.20 | MetaCyc_GCUY_1145_MONOMER | -
MNXR444_i | H2O + cis-aconitate(3-) <=> D-threo-isocitrate(3-) | intracellular | 4.2.1.3 | MetaCyc_GCUY_1656_MONOMER | -
MNXR7372_i | 2 H2O + 3,4-dimethoxybenzaldehyde <=> hydrogen peroxide + (3,4-dimethoxyphenyl)methanol | intracellular | 1.11.1.14 | MetaCyc_GCUY_4925_MONOMER | -
MNXR21943_i | H2O + (9Z,12Z)-15,16-epoxyoctadeca-9,12-dienoate <=> (9Z,12Z)-15,16-dihydroxyoctadeca-9,12-dienoate | intracellular | - | MetaCyc_GCUY_339_MONOMER or MetaCyc_GCUY_3032_MONOMER or MetaCyc_GCUY_4308_MONOMER or MetaCyc_GCUY_4357_MONOMER or MetaCyc_GCUY_4868_MONOMER | -
MNXR21944_i | (12Z,15Z)-9,10-epoxyoctadeca-12,15-dienoate + H2O <=> (12Z,15Z)-9,10-dihydroxyoctadeca-12,15-dienoate | intracellular | - | MetaCyc_GCUY_339_MONOMER or MetaCyc_GCUY_3032_MONOMER or MetaCyc_GCUY_4308_MONOMER or MetaCyc_GCUY_4357_MONOMER or MetaCyc_GCUY_4868_MONOMER | -
MNXR21850_i | neurosporaxanthin <=> apo-4'-lycopenoate | intracellular | 2.5.1.- | MetaCyc_GCUY_568_MONOMER | -
MNXR22956_i | a cis-2-enoyl-CoA + H2O <=> a (3R)-3-hydroxyacyl-CoA | intracellular | 4.2.1.17 | MetaCyc_GCUY_404_MONOMER or MetaCyc_GCUY_405_MONOMER or MetaCyc_GCUY_431_MONOMER or MetaCyc_GCUY_727_MONOMER or MetaCyc_GCUY_899_MONOMER or MetaCyc_GCUY_941_MONOMER or MetaCyc_GCUY_943_MONOMER or MetaCyc_GCUY_1168_MONOMER or MetaCyc_GCUY_1296_MONOMER or MetaCyc_GCUY_1302_MONOMER or MetaCyc_GCUY_1588_MONOMER or MetaCyc_GCUY_1652_MONOMER or MetaCyc_GCUY_2066_MONOMER or MetaCyc_GCUY_3447_MONOMER or MetaCyc_GCUY_4004_MONOMER or MetaCyc_GCUY_4192_MONOMER or MetaCyc_GCUY_4228_MONOMER or MetaCyc_GCUY_4799_MONOMER | -
MNXR24228_i | GlcNAc-1,6-anhMurNAc-L-Ala-γ-D-Glu-DAP-D-Ala + H2O <=> N-acetyl-β-D-glucosamine(anhydrous)-N-acetylmuramate + L-alanyl-gamma-D-glutamyl-meso-diaminopimelate-D-alanine | intracellular | 3.5.1.28 | MetaCyc_GCUY_4419_MONOMER | -
MNXR21330_i | H2O + 4-coumaroyl-CoA <=> 3-(4-hydroxyphenyl)-3-hydroxy-propionyl-CoA | intracellular | 4.2.1.17 | MetaCyc_GCUY_404_MONOMER or MetaCyc_GCUY_405_MONOMER or MetaCyc_GCUY_431_MONOMER or MetaCyc_GCUY_727_MONOMER or MetaCyc_GCUY_899_MONOMER or MetaCyc_GCUY_941_MONOMER or MetaCyc_GCUY_943_MONOMER or MetaCyc_GCUY_1168_MONOMER or MetaCyc_GCUY_1296_MONOMER or MetaCyc_GCUY_1302_MONOMER or MetaCyc_GCUY_1588_MONOMER or MetaCyc_GCUY_1652_MONOMER or MetaCyc_GCUY_2066_MONOMER or MetaCyc_GCUY_3447_MONOMER or MetaCyc_GCUY_4004_MONOMER or MetaCyc_GCUY_4192_MONOMER or MetaCyc_GCUY_4228_MONOMER or MetaCyc_GCUY_4799_MONOMER | -
MNXR21669_i | H2O + 5-chloro-4-hydroxy-2-oxopentanoate <=> 5-chloro-5-deoxy-D-ribonate | intracellular | 4.2.1.- | MetaCyc_GCUY_1263_MONOMER | -
MNXR21666_i | H(+) + 5-chloro-5-deoxy-D-ribonate <=> 5-chloro-5-deoxy-D-ribono-γ-lactone + H2O | intracellular | - | - | -
MNXR19655_i | DNA combined with exogenous DNA to form a recombinational junction <=> resolution of recombinational junction formation of two intact strands | intracellular | 3.1.22.4 | MetaCyc_GCUY_1883_MONOMER or MetaCyc_GCUY_1885_MONOMER | -
MNXR62102_i | ATP + cob(I)yrinate a,c-diamide <=> adenosylcob(III)yrinate a,c-diamide + triphosphate(4-) | intracellular | 2.5.1.17 | MetaCyc_GCUY_2275_MONOMER | -
MNXR24014_i: D-5-monosubstituted-hydantoin racemase | a D-5-monosubstituted hydantoin <=> an L-5-monosubstituted hydantoin | intracellular | 5.1.99.5 | MetaCyc_GCUY_4721_MONOMER | -
MNXR37688_i | ADP + phosphate + 4-(2'-carboxyphenyl)-4-oxobutyryl-CoA <=> CoA + 2-succinatobenzoate + ATP | intracellular | 6.2.1.26 | MetaCyc_GCUY_826_MONOMER | -
MNXR48354_i | a tRNA pseudouridine38-40 <=> a tRNA uridine38-40 | intracellular | 5.4.99.12 | MetaCyc_GCUY_1037_MONOMER or MetaCyc_GCUY_1708_MONOMER or MetaCyc_GCUY_2305_MONOMER or MetaCyc_GCUY_2805_MONOMER | -
MNXR56429_i | H(+) + serine zwitterion + phosphate <=> H(+) + O-phosphonatooxyserine(2-) + H2O | intracellular | 3.1.3.3 | MetaCyc_GCUY_2055_MONOMER or MetaCyc_GCUY_4347_MONOMER or MetaCyc_GCUY_4675_MONOMER | -
MNXR63743_i | L-5-benzyl-hydantoin <=> D-5-benzyl-hydantoin | intracellular | - | MetaCyc_GCUY_4721_MONOMER | -
MNXR63315_i | H(+) + H2O + DIMBOA beta-D-glucoside <=> H(+) + beta-D-glucose + DIMBOA | intracellular | 3.2.1.- | MetaCyc_GCUY_1261_MONOMER | -
MNXR49061_i | beta-D-glucose + a non glucosylated glucose acceptor <=> beta-D-glucoside + H2O | intracellular | 3.2.1.21 | MetaCyc_GCUY_1261_MONOMER | -
MNXR19791_i | beta-D-glucose + a 1,4-β-D-glucan <=> a 1,4-β-D-glucan | intracellular | 3.2.1.74 | MetaCyc_GCUY_1261_MONOMER | -
MNXR61838_i | ATP + double-stranded DNA <=> a negatively supercoiled DNA + ADP + phosphate | intracellular | 5.99.1.3 | MetaCyc_GCUY_202_MONOMER or MetaCyc_GCUY_203_MONOMER | -
MNXR20040_i | a negatively supercoiled DNA <=> a relaxed DNA | intracellular | 5.99.1.2 | MetaCyc_GCUY_4335_MONOMER | -
MNXR24489_i | a cis-docos-3-enoyl-[acp] <=> a trans-docos-2-enoyl-[acp] | intracellular | - | - | -
MNXR59119_i: ATP:protein phosphotransferase | ATP + protein polypeptide chain <=> a phosphoprotein + ADP | intracellular | 2.7.1.13, 2.7.11.1, 2.7.11.10, 2.7.11.11, 2.7.11.12, 2.7.11.13, 2.7.11.17, 2.7.11.21, 2.7.11.22, 2.7.11.24, 2.7.11.25, 2.7.11.30, 2.7.11.8, 2.7.11.9, 2.7.12.1, 2.7.12.2 | MetaCyc_GCUY_215_MONOMER or MetaCyc_GCUY_216_MONOMER or MetaCyc_GCUY_2953_MONOMER | -
MNXR24440_i | H(+) + a 3-oxo-C86-cis-keto-mycolate-[pks13-c-ppb] <=> a C86-cis-keto-mycolate-[pks13-c-ppb] | intracellular | 1.-.-.- | - | -
MNXR24018_i | a ThiI sulfur-carrier protein + a ThiS-ThiF acyl-disulfide <=> a ThiF protein + a ThiS-ThiI acyl-disulfide | intracellular | - | - | -
MNXR24437_i | H(+) + a 3-oxo-C78-α-mycolate-[pks13-c-ppb] <=> a C78-α-mycolate-[pks13-c-ppb] | intracellular | 1.-.-.- | - | -
MNXR23916_i | a 3-amino-8-[(2E)-2,4-dimethyl-5-oxohex-2-enoyl]-5,7-dihydroxy-6-methyl-1,4,5,6-tetrahydronaphthalene-1,4-dione -[PKS-acp] <=> a 8-(3-amino-5-hydroxyphenyl)-8-hydroxy-3,7-dimethyloctane-2,4,6-trione -[PKS-acp] | intracellular | - | - | -
MNXR24562_i | a cis,cis-delta3,15-C34:2-[acp] <=> a trans-delta2-cis-delta15-C34:2-[acp] | intracellular | - | - | -
MNXR24439_i | H(+) + a 3-oxo-C86-trans-methoxy-mycolate-[pks13-c-ppb] <=> a C86-trans-methoxy-mycolate-[pks13-c-ppb] | intracellular | 1.-.-.- | - | -
MNXR24438_i | H(+) + a 3-oxo-C85-cis-methoxy-mycolate-[pks13-c-ppb] <=> a C85-cis-methoxy-mycolate-[pks13-c-ppb] | intracellular | 1.-.-.- | - | -
MNXR24441_i | H(+) + a 3-oxo-C87-trans-keto-mycolate-[pks13-c-ppb] <=> a C87-trans-keto-mycolate-[pks13-c-ppb] | intracellular | 1.-.-.- | - | -
MNXR20666_i | H2O + a protein-L-tyrosine phosphate <=> a [protein]-L-tyrosine + phosphate | intracellular | 3.1.3.48 | MetaCyc_GCUY_1496_MONOMER or MetaCyc_GCUY_4830_MONOMER | -
BIOMASS_REACTION | glycine + L-tyrosine zwitterion + L-aspartate(1-) + L-lysinium(1+) + L-threonine zwitterion + L-isoleucine zwitterion + L-leucine zwitterion + L-valine zwitterion + L-argininium(1+) + L-asparagine zwitterion + glutamate(1-) + L-glutamine zwitterion + L-proline + L-histidine zwitterion + L-alanine zwitterion + L-serine + L-cysteine zwitterion + L-methionine zwitterion + L-phenylalanine + L-tryptophan zwitterion + AMP + GMP(3-) + CMP + UMP(2-) + dAMP + dGMP(2-) + dCMP(2-) + dTMP + glycogen + ATP => ADP + phosphate + biomass | biomass | - | - | -
MNXR21901_i | an oxidized cytochrome c552 + a reduced rusticyanin <=> a reduced cytochrome c552 + an oxidized rusticyanin | intracellular | - | - | -
MNXR21900_i | Fe(2+) + an oxidized rusticyanin <=> a reduced rusticyanin + Fe(3+) | intracellular | 1.16.9.1 | - | -
MNXR24447_i | arabinogalactan-cis-keto-mycolate + alpha,alpha-trehalose <=> a mycobacterial arabinogalactan + trehalose-cis-keto-mono-mycolate | intracellular | 2.3.1.- | - | -
MNXR24444_i | alpha,alpha'-trehalose 6-mycolate + a mycobacterial arabinogalactan <=> mycolyl-arabinogalactan-peptidoglycan complex + alpha,alpha-trehalose | intracellular | 2.3.1.- | - | -
MNXR17205_i: alpha,alpha'-trehalose-6-mycolate:alpha,alpha'-trehalose-6-mycolate 6'-mycolyltransferase | alpha,alpha-trehalose + alpha,alpha'-trehalose 6,6'-bismycolate <=> 2 alpha,alpha'-trehalose 6-mycolate | intracellular | 2.3.1.122 | - | -
MNXR24432_i | alpha,alpha'-trehalose 6-mycolate + phosphate <=> 6-O-mycolyl-trehalose-6-phosphate + H2O | intracellular | 3.1.3.12 | - | -
MNXR24423_i | alpha,alpha-trehalose + trehalose-trans-keto-di-mycolate <=> 2 trehalose-trans-keto-mono-mycolate | intracellular | 2.3.1.- | - | -
MNXR24448_i | arabinogalactan-trans-keto-mycolate + alpha,alpha-trehalose <=> a mycobacterial arabinogalactan + trehalose-trans-keto-mono-mycolate | intracellular | 2.3.1.- | - | -
MNXR24446_i | arabinogalactan-trans-methoxy-mycolate + alpha,alpha-trehalose <=> a mycobacterial arabinogalactan + trehalose-trans-methoxy-mono-mycolate | intracellular | 2.3.1.- | - | -
MNXR24445_i | arabinogalactan-cis-methoxy-mycolate + alpha,alpha-trehalose <=> a mycobacterial arabinogalactan + trehalose-cis-methoxy-mono-mycolate | intracellular | 2.3.1.- | - | -
MNXR24420_i | alpha,alpha-trehalose + trehalose-cis-methoxy-di-mycolate <=> 2 trehalose-cis-methoxy-mono-mycolate | intracellular | 2.3.1.- | - | -
MNXR24421_i | alpha,alpha-trehalose + trehalose-trans-methoxy-di-mycolate <=> 2 trehalose-trans-methoxy-mono-mycolate | intracellular | 2.3.1.- | - | -
MNXR24422_i | alpha,alpha-trehalose + trehalose-cis-keto-di-mycolate <=> 2 trehalose-cis-keto-mono-mycolate | intracellular | 2.3.1.- | - | -
MNXR19827_i | polypeptide <=> 2 polypeptide | intracellular | 3.4.11.-, 3.4.11.2, 3.4.21.- | MetaCyc_GCUY_854_MONOMER or MetaCyc_GCUY_2657_MONOMER or MetaCyc_GCUY_4616_MONOMER or MetaCyc_GCUY_4790_MONOMER or MetaCyc_GCUY_4886_MONOMER or MetaCyc_GCUY_4910_MONOMER or MetaCyc_GCUY_3874_MONOMER | -
MNXR15570_i | 2-oxohept-3-enedioate <=> 2-oxohept-3-enedioate | intracellular | 5.3.3.- | MetaCyc_GCUY_2123_MONOMER | -
MNXR20759_i | H(+) + 5-(methylsulfanyl)-2,3-dioxopentyl phosphate(2-) <=> 5-(methylsulfanyl)-2,3-dioxopentyl phosphate(2-) | intracellular | 5.3.2.5 | - | -